Peptidoglycan recycling in Neptunomonas concharum

Class: Cell wall biogenesis. Proteins placed by automatic annotation (unreviewed entries).

Member: anhydro-N-acetylmuramic acid kinase (EC 2.7.1.170). Genes: anmK (F0U83_15075, A0A5P1RE72)
  1,6-anhydro-N-acetyl-beta-muramate + ATP + H2O = N-acetyl-D-muramate 6-phosphate + ADP + H(+) [RHEA:24952]
Member: UDP-N-acetylmuramate L-alanyl-gamma-D-glutamyl-meso-2,6-diaminoheptanedioate ligase (EC 6.3.2.45). Genes: mpl (F0U83_13025, A0A5P1RD21)
  UDP-N-acetyl-alpha-D-muramate + L-alanyl-gamma-D-glutamyl-meso-2,6-diaminopimelate + ATP = UDP-N-acetyl-alpha-D-muramoyl-L-alanyl-gamma-D-glutamyl-meso-2,6-diaminopimelate + ADP + phosphate + H(+) [RHEA:29563]
Other members. Genes: nagZ (F0U83_06520, A0A5P1RFC3)
